Arginine and proline metabolism in Mycobacterium palustre DSM 44572
Subsystem of EMBL GEMs Mycobacterium palustre DSM 44572, a genome-scale metabolic model of Mycobacterium palustre DSM 44572. It holds 35 reactions and 33 genes.
The model file names no subsystems; reactions are grouped by the subsystem or pathway that their identifiers have in BiGG, VMH, KEGG or MetaCyc, so a group may be only a fragment of its pathway.

reaction | equation | compartment | EC | gene rule | PMID
Acetylornithine deacetylase | N2-Acetyl-L-ornithine + H2O → Acetate + Ornithine | cytosol | 3.5.1.16 | WP_085081209.1 | -
Ornithine carbamoyltransferase | Carbamoyl phosphate + Ornithine ⇌ L-Citrulline + H+ + Phosphate | cytosol | 2.1.3.3 | WP_085080832.1 | -
Argininosuccinate synthase | L-Aspartate + ATP + L-Citrulline → AMP + N(omega)-(L-Arginino)succinate + H+ + Diphosphate | cytosol | 6.3.4.5 | WP_085080834.1 | -
Argininosuccinate lyase | N(omega)-(L-Arginino)succinate ⇌ L-Arginine + Fumarate | cytosol | 4.3.2.1 | WP_085080835.1 | -
Arginine decarboxylase | L-Arginine + H+ → Agmatine + CO2 | cytosol | 4.1.1.19 | WP_085077837.1 or WP_085079997.1 | -
Agmatinase | Agmatine + H2O → Putrescine + Urea | cytosol | 3.5.3.11 | WP_085077102.1 | -
Putrescine Transaminase | 2-Oxoglutarate + Putrescine → 4-Aminobutanal + L-Glutamate | cytosol | 2.6.1.82 | - | -
Aminobutyraldehyde dehydrogenase | 4-Aminobutanal + H2O + Nicotinamide adenine dinucleotide → 4-Aminobutanoate + 2 H+ + Nicotinamide adenine dinucleotide - reduced | cytosol | 1.2.1.3 | WP_085076169.1 or WP_085079856.1 | -
4-aminobutyrate transaminase | 4-Aminobutanoate + 2-Oxoglutarate → L-Glutamate + Succinic semialdehyde | cytosol | 2.6.1.19 | WP_085081105.1 | -
N-acetylglutamate synthase | Acetyl-CoA + L-Glutamate → N-Acetyl-L-glutamate + Coenzyme A + H+ | cytosol | 2.3.1.1 | WP_085080829.1 or WP_085081339.1 | -
Acetylglutamate kinase | N-Acetyl-L-glutamate + ATP → N-Acetyl-L-glutamyl 5-phosphate + ADP | cytosol | 2.7.2.8 | WP_085080830.1 | -
N-acetyl-g-glutamyl-phosphate reductase | N-Acetyl-L-glutamate 5-semialdehyde + Nicotinamide adenine dinucleotide phosphate + Phosphate ⇌ N-Acetyl-L-glutamyl 5-phosphate + H+ + Nicotinamide adenine dinucleotide phosphate - reduced | cytosol | 1.2.1.38 | WP_085080828.1 | -
Acetylornithine transaminase | N2-Acetyl-L-ornithine + 2-Oxoglutarate ⇌ N-Acetyl-L-glutamate 5-semialdehyde + L-Glutamate | cytosol | 2.6.1.11 | WP_085080831.1 | -
N-acetylornithine deacetylase | N-Acetyl-L-glutamate 5-semialdehyde + H2O → Acetate + L-Glutamate 5-semialdehyde | cytosol | - | WP_085081209.1 | -
L-glutamate 5-semialdehyde dehydratase (spontaneous) | L-Glutamate 5-semialdehyde → 1-Pyrroline-5-carboxylate + H+ + H2O | cytosol | - | none (spontaneous) | -
1-pyrroline-5-carboxylate dehydrogenase | 1-Pyrroline-5-carboxylate + 2 H2O + Nicotinamide adenine dinucleotide → L-Glutamate + H+ + Nicotinamide adenine dinucleotide - reduced | cytosol | 1.5.1.12 | WP_085076187.1 | -
Glutamate 5-kinase | ATP + L-Glutamate → ADP + L-Glutamate 5-phosphate | cytosol | 2.7.2.11 | WP_085078195.1 | -
Glutamate-5-semialdehyde dehydrogenase | L-Glutamate 5-phosphate + H+ + Nicotinamide adenine dinucleotide phosphate - reduced → L-Glutamate 5-semialdehyde + Nicotinamide adenine dinucleotide phosphate + Phosphate | cytosol | 1.2.1.41 | WP_085078207.1 | -
Glutamate 5 semialdehyde dehydrogenase | L-Glutamate 5-phosphate + H+ + Nicotinamide adenine dinucleotide - reduced → L-Glutamate 5-semialdehyde + Nicotinamide adenine dinucleotide + Phosphate | cytosol | 1.2.1.41 | WP_085078207.1 | -
2-keto-4-methylthiobutyrate transamination | L-Glutamate + 2-keto-4-methylthiobutyrate → 2-Oxoglutarate + L-Methionine | cytosol | 2.6.1.5, 2.6.1.57 | WP_085078072.1 | -
Ornithine transaminase | 2-Oxoglutarate + Ornithine → L-Glutamate + L-Glutamate 5-semialdehyde | cytosol | 2.6.1.13 | WP_085080057.1 | -
Pyrroline-5-carboxylate reductase | 1-Pyrroline-5-carboxylate + 2 H+ + Nicotinamide adenine dinucleotide phosphate - reduced → Nicotinamide adenine dinucleotide phosphate + L-Proline | cytosol | 1.5.1.2 | WP_085077568.1 | -
Proline dehydrogenase | Flavin adenine dinucleotide oxidized + L-Proline → 1-Pyrroline-5-carboxylate + Flavin adenine dinucleotide reduced + H+ | cytosol | 1.5.99.8 | WP_085076188.1 | -
Pyrroline-5-carboxylate reductase(nadh) | 1-Pyrroline-5-carboxylate + 2 H+ + Nicotinamide adenine dinucleotide - reduced → Nicotinamide adenine dinucleotide + L-Proline | cytosol | 1.5.99.8 | WP_085077568.1 | -
Gamma-hydroxybutyrate dehydrogenase (NADH) | H+ + Nicotinamide adenine dinucleotide - reduced + Succinic semialdehyde ⇌ Gamma-hydroxybutyrate + Nicotinamide adenine dinucleotide | cytosol | 1.1.1.61 | - | -
Succinate-semialdehyde dehydrogenase (NAD) | H2O + Nicotinamide adenine dinucleotide + Succinic semialdehyde → 2 H+ + Nicotinamide adenine dinucleotide - reduced + Succinate | cytosol | 1.2.1.24 | WP_085076412.1 or WP_085079107.1 or WP_085079856.1 or WP_085080563.1 or (WP_085078296.1 and WP_085080341.1) | -
Succinate-semialdehyde dehydrogenase (NADP) | H2O + Nicotinamide adenine dinucleotide phosphate + Succinic semialdehyde → 2 H+ + Nicotinamide adenine dinucleotide phosphate - reduced + Succinate | cytosol | 1.2.1.79 | WP_085078296.1 or WP_085079107.1 or WP_085079856.1 or WP_085080341.1 or WP_085080543.1 or WP_085080563.1 or (WP_085078296.1 and WP_085080341.1) | -
Spermidine synthase | S-Adenosylmethioninamine + Putrescine → 5-Methylthioadenosine + H+ + Spermidine | cytosol | 2.5.1.16 | WP_085080909.1 | -
5  methylthioadenosine phosphorylase | 5-Methylthioadenosine + Phosphate → Adenine + 5-Methylthio-5-deoxy-D-ribose 1-phosphate | cytosol | 2.4.2.28 | WP_085079412.1 | -
5-methylthioribose-1-phosphate isomerase | 5-Methylthio-5-deoxy-D-ribose 1-phosphate ⇌ 5-Methylthio-5-deoxy-D-ribulose 1-phosphate | cytosol | 5.3.1.23 | WP_085076586.1 | -
5-Methylthio-5-deoxy-D-ribulose 1-phosphate dehydratase | 5-Methylthio-5-deoxy-D-ribulose 1-phosphate → H2O + 2,3-diketo-5-methylthio-1-phosphopentane | cytosol | 4.2.1.109 | - | -
2,3-diketo-5-methylthio-1-phosphopentane degradation reaction | H2O + O2 + 2,3-diketo-5-methylthio-1-phosphopentane → Formate + 2 H+ + Phosphate + 2-keto-4-methylthiobutyrate | cytosol | - | - | -
Ornithine Decarboxylase | H+ + Ornithine → CO2 + Putrescine | cytosol | 4.1.1.17 | WP_085079997.1 | -
Adenosylmethionine decarboxylase | S-Adenosyl-L-methionine + H+ → S-Adenosylmethioninamine + CO2 | cytosol | 4.1.1.50 | - | -
Carbamoyl-phosphate synthase (glutamine-hydrolysing) | 2 ATP + L-Glutamine + H2O + Bicarbonate → 2 ADP + Carbamoyl phosphate + L-Glutamate + 2 H+ + Phosphate | cytosol | 6.3.5.5 | WP_085077852.1 or WP_085077853.1 | -